AMP biosynthesis via salvage pathway in Nipponia nippon

Class: Purine metabolism. Proteins placed by automatic annotation (unreviewed entries).

Sub-pathway: AMP from adenine
Step 1 of 1: adenine phosphoribosyltransferase (EC 2.4.2.7). Genes: Y956_10989 (A0A091UQW3)
  AMP + diphosphate = 5-phospho-alpha-D-ribose 1-diphosphate + adenine [RHEA:16609]

Sub-pathway: AMP from adenosine
Step 1 of 1: adenosine kinase (EC 2.7.1.20). Genes: Y956_09059 (A0A091UJZ4)
  adenosine + ATP = AMP + ADP + H(+) [RHEA:20824]
